Organism: Sipha flava. Proteins placed by automatic annotation (unreviewed entries).

Sub-pathway: CDP-diacylglycerol from sn-glycerol 3-phosphate
Step 3 of 3: phosphatidate cytidylyltransferase (EC 2.7.7.41). Genes: LOC112691223 (A0A2S2QSM6), LOC112691837 (A0A2S2R1Q0)
  a 1,2-diacyl-sn-glycero-3-phosphate + CTP + H(+) = a CDP-1,2-diacyl-sn-glycerol + diphosphate [RHEA:16229]

Pathway: CDP-diacylglycerol biosynthesis (phospholipid metabolism) in Sipha flava.
